Pathway: Cutin, suberine and wax biosynthesis - Cannabis sativa (hemp)
KEGG pathway csav00073
Organism: Cannabis sativa (hemp) (Eukaryotes > Plants > Eudicots > Hemp family)
Projected from a reference pathway through KEGG orthologs, so not all of it need apply to this organism.
Class: Metabolism > Lipid metabolism

## Reactions
* Long-chain aldehyde => Alkane. Long-chain aldehyde <=> Alkane + CO (R09466, EC 4.1.99.5). Catalysed by aldehyde decarbonylase: 115702522, 115713279, 115713286, 133037222.
* Hexadecanoic acid => 16-Hydroxypalmitate. Hexadecanoic acid + [Reduced NADPH---hemoprotein reductase] + Oxygen <=> 16-Hydroxypalmitate + [Oxidized NADPH---hemoprotein reductase] + H2O (R09451, EC 1.14.14.80, 1.14.-.-). Catalysed by fatty acid omega-hydroxylase: 115706480, 133037925; long-chain fatty acid omega-monooxygenase: 115700892.
* Feruloyl-CoA + 16-Hydroxypalmitate => 16-Feruloyloxypalmitate. Feruloyl-CoA + 16-Hydroxypalmitate <=> CoA + 16-Feruloyloxypalmitate (R09106, EC 2.3.1.188). Catalysed by omega-hydroxypalmitate O-feruloyl transferase: 115699430, 115699431, 115706164, 115711444.
* 16-Hydroxypalmitate <=> 16-Oxopalmitate (R09448, EC 1.1.-.-). Catalysed by fatty acid omega-hydroxy dehydrogenase: 115706950.
* 16-Hydroxypalmitate => 10,16-Dihydroxyhexadecanoic acid. 16-Hydroxypalmitate + NADPH + Oxygen + H+ <=> 10,16-Dihydroxyhexadecanoic acid + NADP+ + H2O (R09460, EC 1.14.-.-). Catalysed by cytochrome P450 family 77 subfamily A: 115706117, 115708153.
* (9Z)-Octadecenoic acid => 18-Hydroxyoleate. (9Z)-Octadecenoic acid + [Reduced NADPH---hemoprotein reductase] + Oxygen <=> 18-Hydroxyoleate + [Oxidized NADPH---hemoprotein reductase] + H2O (R09452, EC 1.14.14.80). Catalysed by long-chain fatty acid omega-monooxygenase: 115718414; long-chain fatty acid omega-monooxygenase: 115700892.
* 18-Hydroxyoleate <=> 18-Oxooleate (R09455, EC 1.1.-.-). Catalysed by fatty acid omega-hydroxy dehydrogenase: 115706950.
* 18-Hydroxyoleate => 9,10-Epoxy-18-hydroxystearate. 18-Hydroxyoleate + Lipid hydroperoxide <=> 9,10-Epoxy-18-hydroxystearate + Alcohol (R09463, EC 1.11.2.3). Catalysed by peroxygenase: 115712198, 115714489, 115715145, 115722671.
* Docosanoic acid => 22-Hydroxydocosanoate. Docosanoic acid + NADPH + Oxygen + H+ <=> 22-Hydroxydocosanoate + NADP+ + H2O (R09454, EC 1.14.-.-). Catalysed by fatty acid omega-hydroxylase: 115708003.
* 22-Hydroxydocosanoate <=> 22-Oxodocosanoate (R09456, EC 1.1.-.-). Catalysed by fatty acid omega-hydroxy dehydrogenase: 115706950.
* (9Z)-Octadecenoic acid => 9,10-Epoxystearate. (9Z)-Octadecenoic acid + Lipid hydroperoxide <=> 9,10-Epoxystearate + Alcohol (R09462, EC 1.11.2.3). Catalysed by peroxygenase: 115712198, 115714489, 115715145, 115722671.
* 9,10-Epoxystearate => 9,10-Epoxy-18-hydroxystearate. 9,10-Epoxystearate + NADPH + Oxygen + H+ <=> 9,10-Epoxy-18-hydroxystearate + NADP+ + H2O (R09453, EC 1.14.-.-). Catalysed by fatty acid omega-hydroxylase: 115715272.
* Long-chain acyl-CoA <=> Wax ester (R09474, EC 2.3.1.20). Catalysed by diacylglycerol/phytol O-acyltransferase: 115718991.
* Long-chain acyl-CoA => Long-chain alcohol. Long-chain acyl-CoA + 2 NADPH + 2 H+ <=> Long-chain alcohol + 2 NADP+ + CoA (R10104, EC 1.2.1.84). Catalysed by alcohol-forming fatty acyl-CoA reductase: 115699209, 115708343, 115718683, 115720620, 115720799, 115720811.
